Organism: Vigna unguiculata. Proteins placed by automatic annotation (unreviewed entries).

Other members. Genes: P93698, DEO72_LG1g381 (A0A4D6KJR1), DEO72_LG1g2751 (A0A4D6KNI1), DEO72_LG1g2753 (A0A4D6KYV2), DEO72_LG2g3735 (A0A4D6L4F1), DEO72_LG2g4707 (A0A4D6L7H6), DEO72_LG3g2981 (A0A4D6LK30), DEO72_LG8g231 (A0A4D6MKY0), DEO72_LG8g391 (A0A4D6MLC5), DEO72_LG8g452 (A0A4D6MLI5), DEO72_LG8g448 (A0A4D6MLT4), DEO72_LG8g450 (A0A4D6MN66), DEO72_LG8g446 (A0A4D6MNU1), DEO72_LG8g453 (A0A4D6MNZ9), DEO72_LG8g228 (A0A4D6MQN4), DEO72_LG8g226 (A0A4D6MQX0), DEO72_LG8g449 (A0A4D6MR76), DEO72_LG8g447 (A0A4D6MRD4), DEO72_LG9g2362 (A0A4D6N0N2), DEO72_LG9g3382 (A0A4D6N3J2), DEO72_LG10g302 (A0A4D6N5J5), DEO72_LG10g299 (A0A4D6N5K6), DEO72_LG9g3380 (A0A4D6N648), DEO72_LG10g300 (A0A4D6N8B7), DEO72_LG10g303 (A0A4D6N8E4), DEO72_LG11g400 (A0A4D6NNH8)

Pathway: oxylipin biosynthesis (lipid metabolism) in Vigna unguiculata.
